D-tagatose 6-phosphate degradation in Acetatifactor muris

Class: Carbohydrate metabolism. Proteins placed by automatic annotation (unreviewed entries).

Sub-pathway: D-glyceraldehyde 3-phosphate and glycerone phosphate from D-tagatose 6-phosphate
Step 1 of 2: tagatose-6-phosphate kinase (EC 2.7.1.144). Genes: lacC (AMURIS_04184, A0A2K4ZLU2)
  D-tagatofuranose 6-phosphate + ATP = D-tagatofuranose 1,6-bisphosphate + ADP + H(+) [RHEA:12420]
